Csa02g002030 targets
Camelina sativa, PlantRegMap

Method: promoter motif matches that lie in conserved elements or pass the FunTFBS conservation filter

Targets with a functional binding site (FunTFBS) (199):
Csa20g001230, Csa03g029490, Csa15g049840, Csa17g002130, Csa15g071720, Csa10g019360, Csa09g064130, Csa01g022070, Csa17g091770, Csa20g024770, Csa09g034530, Csa03g029460, Csa09g086210, Csa03g056510, Csa09g022490, Csa19g058290, Csa06g043580, Csa04g055530, Csa13g023000, Csa13g015200, Csa14g014280, Csa14g010960, Csa09g002520, Csa18g010780, Csa14g008800,
Csa05g068780, Csa07g002200, Csa14g034900, Csa07g002490, Csa08g012500, Csa03g058790, Csa01g013130, Csa02g007580, Csa05g035270, Csa14g001510, Csa01g003200, Csa04g011970, Csa04g037010, Csa20g030460, Csa06g033480, Csa06g024950, Csa15g024720, Csa18g002070, Csa12g030690, Csa11g059740, Csa03g036460, Csa12g025990, Csa16g032920, Csa11g099410, Csa17g030960,
Csa08g059270, Csa16g043360, Csa05g001440, Csa08g005690, Csa16g042440, Csa09g077590, Csa17g034890, Csa03g038530, Csa15g079340, Csa15g008920, Csa10g009740, Csa14g058840, Csa04g053630, Csa17g050470, Csa08g013860, Csa06g022380, Csa10g009460, Csa01g009540, Csa17g070870, Csa20g066950, Csa14g021460, Csa07g040900, Csa12g009500, Csa14g008790, Csa17g072700,
Csa16g040570, Csa05g013870, Csa16g005870, Csa18g034890, Csa05g094370, Csa16g002570, Csa12g030660, Csa03g062150, Csa17g013030, Csa08g063340, Csa17g027310, Csa01g030200, Csa01g013360, Csa13g017140, Csa02g065400, Csa16g016070, Csa12g051480, Csa09g078300, Csa11g071860, Csa09g085960, Csa13g022650, Csa17g022920, Csa19g054210, Csa09g099380, Csa19g050490,
Csa09g081530, Csa17g034850, Csa14g032720, Csa19g017210, Csa10g023210, Csa08g008340, Csa17g010770, Csa09g039700, Csa19g058300, Csa12g025670, Csa09g079630, Csa16g009950, Csa10g023020, Csa11g026260, Csa09g009780, Csa10g016820, Csa11g055700, Csa20g027140, Csa09g072570, Csa01g030190, Csa01g041790, Csa09g099240, Csa19g016500, Csa05g002790, Csa20g044810,
Csa01g024750, Csa04g030610, Csa04g036580, Csa06g006010, Csa10g008030, Csa07g037440, Csa20g024760, Csa19g012790, Csa09g044000, Csa09g081170, Csa15g049850, Csa03g021010, Csa16g009680, Csa07g066100, Csa14g042050, Csa18g014500, Csa09g034040, Csa01g037840, Csa09g088310, Csa06g021310, Csa11g085310, Csa17g094060, Csa08g006360, Csa07g016880, Csa02g073520,
Csa11g033240, Csa11g027840, Csa04g040490, Csa17g003850, Csa15g032080, Csa00518s110, Csa20g017980, Csa01g035030, Csa16g007660, Csa01g032260, Csa01g006630, Csa19g036150, Csa07g015400, Csa05g015890, Csa03g001580, Csa07g047990, Csa13g047420, Csa06g011380, Csa09g062080, Csa19g039460, Csa09g005080, Csa20g023890, Csa11g012900, Csa08g004510, Csa09g071220,
Csa16g042670, Csa14g032780, Csa11g008800, Csa20g028470, Csa09g077600, Csa06g045030, Csa20g079560, Csa14g050900, Csa04g044280, Csa03g002010, Csa09g070330, Csa14g026620, Csa08g002380, Csa09g070180, Csa20g038290, Csa11g011660, Csa10g012040, Csa15g007120, Csa18g031830, Csa19g036160, Csa11g014010, Csa03g030560, Csa11g018310, Csa07g007800
